Glycine biosynthesis in Pandoraea pneumonica

Class: Amino-acid biosynthesis. Proteins placed by automatic annotation (unreviewed entries).

Sub-pathway: glycine from L-serine
Step 1 of 1: glycine hydroxymethyltransferase (EC 2.1.2.1). Genes: glyA (PPN31114_04306, A0A5E4Y5A2)
  (6R)-5,10-methylene-5,6,7,8-tetrahydrofolate + glycine + H2O = (6S)-5,6,7,8-tetrahydrofolate + L-serine [RHEA:15481]
